UDP-D-apiose biosynthesis

Organism: Citrus sinensis
Source: Plant Reactome R-CSI-5654894; GO: UDP-D-apiose biosynthetic process (GO:0033352)

Inferred computationally, by protein orthology, from the curated rice pathway; names of forms and residue numbers follow that pathway's proteins.

Part of: Carbohydrate metabolism

Steps:

Step 1: UDP-?-D-glucuronate [cytosol]->UDP-alpha-D-apiose [cytosol]
Inputs: UDP-?-D-glucuronate + H+
Outputs: UDP-alpha-D-apiose + CO2
Location: cytosol
Catalyst: orange1.1g016370m, catalytic activity
Where:
  UDP-?-D-glucuronate = UDP-alpha-D-glucuronate(3-)

Members (1): orange1.1g016370m